Cellular respiration > oxidative phosphorylation > NADH dehydrogenase complex > module N (electron input) > component NQO2
Petunia axillaris, MapMan bin assignment (PLAZA 5.0)

Identifier: 2.4.1.1.2
Parent bin: Cellular respiration > oxidative phosphorylation > NADH dehydrogenase complex > module N (electron input)

Genes assigned to this bin (1):
- Peaxi162Scf00049g02221
